Sucrose metabolism in Niallia taxi

Class: Glycan biosynthesis. Proteins placed by automatic annotation (unreviewed entries).

Other members. Genes: EM808_18555 (A0A3S2X1C2), EM808_10255 (A0A437KCD9)
